Lipopolysaccharide biosynthesis in Caldovatus sediminis

Class: Bacterial outer membrane biogenesis. Proteins placed by automatic annotation (unreviewed entries).

Member: 3-deoxy-8-phosphooctulonate synthase (EC 2.5.1.55). Genes: kdsA (GCM10010964_27410, A0A8J2ZC70)
  D-arabinose 5-phosphate + phosphoenolpyruvate + H2O = 3-deoxy-alpha-D-manno-2-octulosonate-8-phosphate + phosphate [RHEA:14053]
